Coenzyme A biosynthesis in Brachyspira hyodysenteriae WA1

Class: Cofactor biosynthesis. Proteins placed by automatic annotation (unreviewed entries).

Sub-pathway: CoA from (R)-pantothenate
Step 1 of 5: pantothenate kinase (EC 2.7.1.33). Genes: coaX (BHWA1_01412, A0A3B6VIU0)
  (R)-pantothenate + ATP = (R)-4'-phosphopantothenate + ADP + H(+) [RHEA:16373]
Step 3 of 5: phosphopantothenoylcysteine decarboxylase (EC 4.1.1.36); phosphopantothenate--cysteine ligase (CTP) (EC 6.3.2.5). Genes: dfp (BHWA1_01431, A0A3B6V9D5)
  N-[(R)-4-phosphopantothenoyl]-L-cysteine + H(+) = (R)-4'-phosphopantetheine + CO2 [RHEA:16793]
  (R)-4'-phosphopantothenate + L-cysteine + CTP = N-[(R)-4-phosphopantothenoyl]-L-cysteine + CMP + diphosphate + H(+) [RHEA:19397]
Step 5 of 5: dephospho-CoA kinase (EC 2.7.1.24). Genes: coaE (BHWA1_00965, A0A3B6VGH2)
  3'-dephospho-CoA + ATP = ADP + CoA + H(+) [RHEA:18245]
